A KEGG organism pathway
Organism: Sphaerodactylus townsendi (Townsend's least gecko) (Eukaryotes > Animals > Reptiles > Squamata)
The steps and any description are KEGG's general ones. This genome's genes are matched to them by orthology.

[Reaction sequence 1 (genes listed for only part of it)]
1. [Protein]-L-serine + UDP-N-acetyl-D-galactosamine => Tn antigen. UDP-N-acetyl-D-galactosamine + [Protein]-L-serine <=> UDP + Tn antigen (R05907, EC 2.4.1.41). Catalysed by polypeptide N-acetylgalactosaminyltransferase: GALNT18 (125426181), GALNT16 (125426588), GALNT13 (125426670), GALNT3 (125427222), GALNT2 (125427227), GALNT5 (125427288), 125427921, GALNT10 (125428504), GALNT4 (125435773), GALNT14 (125437429), GALNTL6 (125439862), GALNT7 (125440016), GALNT15 (125440486), GALNT11 (125440505), GALNT1 (125440966), 125442484, GALNT12 (125443351), GALNT8 (125443689), GALNT17 (125445862).
2. Tn antigen => Thomsen-Friedenreich antigen. UDP-D-galactose + Tn antigen <=> UDP + Thomsen-Friedenreich antigen (R05908, EC 2.4.1.122). Catalysed by glycoprotein-N-acetylgalactosamine 3-beta-galactosyltransferase: 125429987, C1GALT1 (125440836); C1GALT1-specific chaperone 1: C1GALT1C1 (125443062).
3. Thomsen-Friedenreich antigen => (Gal)1 (GalNAc)1 (GlcNAc)1 (Ser/Thr)1. UDP-N-acetyl-D-glucosamine + Thomsen-Friedenreich antigen <=> UDP + G00025 (R05912, EC 2.4.1.102). Catalysed by beta-1,3-galactosyl-O-glycosyl-glycoprotein beta-1,6-N-acetylglucosaminyltransferase: GCNT1 (125437302); N-acetylglucosaminyltransferase 3, mucin type: GCNT3 (125424582); beta-1,6-N-acetylglucosaminyltransferase 4: GCNT4 (125436485).
4. From the product of step 1: Tn antigen => (GalNAc)1 (GlcNAc)1 (Ser/Thr)1. Reaction R05909. No gene is listed for this step.
5. (GalNAc)1 (GlcNAc)1 (Ser/Thr)1 => (GalNAc)1 (GlcNAc)2 (Ser/Thr)1. UDP-N-acetyl-D-glucosamine + G00028 <=> UDP + G00029 (R05915, EC 2.4.1.148). Catalysed by N-acetylglucosaminyltransferase 3, mucin type: GCNT3.
6. From the product of step 1: Tn antigen => (GalNAc)1 (GlcNAc)1 (Ser/Thr)1. UDP-N-acetyl-D-glucosamine + Tn antigen <=> UDP + G00031 (R05910, EC 2.4.1.102). Catalysed by beta-1,3-galactosyl-O-glycosyl-glycoprotein beta-1,6-N-acetylglucosaminyltransferase: GCNT1.

[Further reactions]
  Tn antigen => Sialyl-Tn antigen. CMP-N-acetylneuraminate + Tn antigen <=> CMP + Sialyl-Tn antigen (R05911, EC 2.4.3.3). Catalysed by alpha-N-acetylgalactosaminide alpha-2,6-sialyltransferase (sialyltransferase 7A): ST6GALNAC1 (125429378).
  Thomsen-Friedenreich antigen => Sialyl T antigen. CMP-N-acetylneuraminate + Thomsen-Friedenreich antigen <=> CMP + Sialyl T antigen (R05913, EC 2.4.3.4). Catalysed by beta-galactoside alpha-2,3-sialyltransferase (sialyltransferase 4A): ST3GAL1 (125439480); beta-galactoside alpha-2,3-sialyltransferase (sialyltransferase 4B): ST3GAL2 (125443393).
  Sialyl T antigen => (Gal)1 (GalNAc)1 (Neu5Ac)2 (Ser/Thr)1. CMP-N-acetylneuraminate + Sialyl T antigen <=> CMP + G00027 (R05914, EC 2.4.3.3, 2.4.3.7). Catalysed by N-acetylgalactosaminide alpha-2,6-sialyltransferase (sialyltransferase 7C): ST6GALNAC3 (125432945); N-acetylgalactosaminide alpha-2,6-sialyltransferase (sialyltransferase 7D): ST6GALNAC4 (125441956); alpha-N-acetylgalactosaminide alpha-2,6-sialyltransferase (sialyltransferase 7A): ST6GALNAC1; alpha-N-acetylgalactosaminide alpha-2,6-sialyltransferase (sialyltransferase 7B): ST6GALNAC2 (125430228).
  Thomsen-Friedenreich antigen => (Gal)1 (GalNAc)1 (Neu5Ac)1 (Ser/Thr)1. CMP-N-acetylneuraminate + Thomsen-Friedenreich antigen <=> CMP + G10794 (R12704, EC 2.4.3.3). Catalysed by alpha-N-acetylgalactosaminide alpha-2,6-sialyltransferase (sialyltransferase 7A): ST6GALNAC1; alpha-N-acetylgalactosaminide alpha-2,6-sialyltransferase (sialyltransferase 7B): ST6GALNAC2.
  Thomsen-Friedenreich antigen => (Gal)1 (GalNAc)1 (GlcNAc)1 (Ser/Thr)1. UDP-N-acetyl-D-glucosamine + Thomsen-Friedenreich antigen <=> UDP + G13153 (R12705). Catalysed by beta-1,3-N-acetylglucosaminyltransferase 3: B3GNT3 (125432362).
  (GalNAc)1 (GlcNAc)1 (Ser/Thr)1 => (Gal)1 (GalNAc)1 (GlcNAc)1 (Ser/Thr)1. UDP-D-galactose + G00031 <=> UDP + G00032 (R07628, EC 2.4.1.-). Catalysed by beta-1,4-galactosyltransferase 5: B4GALT5 (125433009).

Name of this pathway: Mucin type O-glycan biosynthesis - Sphaerodactylus townsendi (Townsend's least gecko)
KEGG pathway stow00512
Class: Metabolism > Glycan biosynthesis and metabolism
